# Integrated stress response (ISR) signaling pathway - Paenibacillus tianjinensis
KEGG pathway ptj04156
Organism: Paenibacillus tianjinensis (Prokaryotes > Bacteria > Bacilli > Paenibacillus)
Derived from the reference map by orthology, which does not show that the pathway is active here.
Class: Cellular Processes > Cell growth and death

[Genes]
  JRJ22_02760: HSP90 family protein [K04079]
  htpG (JRJ22_16275): molecular chaperone HtpG [K04079]
  JRJ22_00685: tRNA-Met [K14230]
  JRJ22_03275: tRNA-Met [K14230]
  JRJ22_21640: tRNA-Ile [K14230]
  JRJ22_21645: tRNA-Met [K14230]
  JRJ22_22955: tRNA-Met [K14230]
  JRJ22_25165: tRNA-Met [K14230]
  dnaK (JRJ22_22285): molecular chaperone DnaK [K04043]
  groL (JRJ22_04350): chaperonin GroEL [K04077; EC 5.6.1.7]
